Organism: Isobaculum melis. Proteins placed by automatic annotation (unreviewed entries).

Member: UTP--glucose-1-phosphate uridylyltransferase (EC 2.7.7.9). Genes: SAMN04488559_102140 (A0A1H9QMK9)
  alpha-D-glucose 1-phosphate + UTP + H(+) = UDP-alpha-D-glucose + diphosphate [RHEA:19889]

Pathway: nucleotide-sugar metabolism (carbohydrate metabolism) in Isobaculum melis.
